A KEGG organism pathway
Organism: Staphylococcus pasteuri (Prokaryotes > Bacteria > Bacilli > Staphylococcus)
The steps and any description are KEGG's general ones. This genome's genes are matched to them by orthology.

[Reactions]
  (3S)-3-Hydroxyadipyl-CoA => 3-Oxoadipyl-CoA. (3S)-3-Hydroxyadipyl-CoA + NAD+ <=> 3-Oxoadipyl-CoA + NADH + H+ (R06941, EC 1.1.1.157). Catalysed by 3-hydroxybutyryl-CoA dehydrogenase: STP1_1283.
  Phenylpyruvate <=> L-Phenylalanine. L-Phenylalanine + 2-Oxoglutarate <=> Phenylpyruvate + L-Glutamate (R00694, EC 2.6.1.9). Catalysed by histidinol-phosphate aminotransferase: STP1_1810.
  D-Phenylalanine <=> Phenylpyruvate. D-Phenylalanine + 2-Oxoglutarate <=> Phenylpyruvate + D-Glutamate (R01582, EC 2.6.1.21). Catalysed by D-alanine transaminase: STP1_0313.

Name of this pathway: Phenylalanine metabolism - Staphylococcus pasteuri
KEGG pathway spas00360
Class: Metabolism > Amino acid metabolism
